Pathway: Mitophagy - animal - Schistocerca gregaria (desert locust)
KEGG pathway sgre04137
Organism: Schistocerca gregaria (desert locust) (Eukaryotes > Animals > Insects > other Insecta)
The steps and any description are KEGG's general ones. This genome's genes are matched to them by orthology.
Class: Cellular Processes > Transport and catabolism

Mitochondria act as the energy powerhouse of the cell, and are essential for eukaryotic cells to grow and function normally. However, deleterious byproducts of oxidative phosphorylation process called reactive oxidative species (ROS) lead to mitochondrial dysfunction. If the damage is too excessive to be repaired, such mitochondria are selectively recognized and targeted for degradation by a specific mode of autophagy, termed mitophagy. The loss of the mitochondrial membrane potential can induce mitophagy, involving the kinase PINK1 and the E3 ligase Parkin. PINK1 serves as the sensor for the mitochondrial depolarization and recruits Parkin, followed by ubiquitin-dependent recruitment of mitophagy receptors. There are also several PINK1/Parkin-independent mitophagy pathways, in which a group of LIR-containing receptors are required in response to different stimuli. Mitophagy contributes to the maintenance of a healthy mitochondrial network and the prevention of programmed cell death.

[Interactions and regulation (reference wiring, genes placed by orthology)]
* 126272564 [AMFR] activates the complex of 126313307 [RP-S27Ae] + Marf/Tom70/126272764 [RHOT1] by ubiquitination.
* Smurf activates the complex of 126313307 [RP-S27Ae] + Marf/Tom70/126272764 [RHOT1] by ubiquitination.
* 126354847 [MARCH5] activates the complex of 126313307 [RP-S27Ae] + Marf/Tom70/126272764 [RHOT1] by ubiquitination.
* 126327838 [AMBRA1] activates HUWE1.
* HUWE1 activates the complex of 126313307 [RP-S27Ae] + Marf/Tom70/126272764 [RHOT1] by ubiquitination.
* The complex of Tom70 + 126334893 [TOM20] activates 126295472 [SIAH1], ari-1 and Atg6.
* The complex of Tom70 + 126334893 [TOM20] activates park by phosphorylation.
* ari-1 activates the complex of 126313307 [RP-S27Ae] + Marf/Tom70/126272764 [RHOT1] by ubiquitination.
* 126295472 [SIAH1] activates the complex of 126313307 [RP-S27Ae] + Marf/Tom70/126272764 [RHOT1] by ubiquitination.
* park activates the complex of 126313307 [RP-S27Ae] + Marf/Tom70/126272764 [RHOT1] by ubiquitination.
* park inhibits Marf.
* Marf binds Opa1.
* CkIIalpha group (CkIIalpha, 126316714 [CSNK2A], 126292105 [CSNK2B], 126292107 [CSNK2B], 126292298 [CSNK2B], 126299525 [CSNK2B]) inhibits 126351334 [FUNDC1] by phosphorylation.
* 126351334 [FUNDC1] binds Atg8a.
* Src64B inhibits 126351334 [FUNDC1] by phosphorylation.
* Pgam5 inhibits 126351334 [FUNDC1] by dephosphorylation.
* BNIP3 binds Atg8a.
* 126285341 [SAM50] binds Atg8a.
* 126299141 [MTX] binds Atg8a.
* The complex of Mon1 + Ccz1 activates Rab7.
* Fis1 activates Tbc1d15-17.
* Tbc1d15-17 activates Rab7.

[Genes]
* 126313307: ubiquitin-small subunit ribosomal protein S27Ae [K02977]
* CkIIalpha (126273109): casein kinase II subunit alpha [K03097; EC 2.7.11.1]
* 126316714: uncharacterized protein LOC126316714 [K03097; EC 2.7.11.1]
* 126292105: casein kinase II subunit beta [K03115]
* 126292107: casein kinase II subunit beta-like [K03115]
* 126292298: casein kinase II subunit beta-like isoform X1 [K03115]
* 126299525: casein kinase II subunit beta-like isoform X1 [K03115]
* bsk (126336637): stress-activated protein kinase JNK isoform X1 [K04440; EC 2.7.11.24]
* 126295472: E3 ubiquitin-protein ligase SIAH1-like [K04506; EC 2.3.2.27]
* park (126355069): E3 ubiquitin-protein ligase parkin [K04556; EC 2.3.2.31]
* Smurf (126335532): E3 ubiquitin-protein ligase SMURF1 isoform X1 [K04678; EC 2.3.2.26]
* IKKepsilon (126272613): serine\/threonine-protein kinase TBK1 [K05410; EC 2.7.11.10]
* Src64B (126354434): tyrosine-protein kinase Src64B isoform X1 [K05704; EC 2.7.10.2]
* Marf (126353840): transmembrane GTPase Marf isoform X1 [K06030; EC 3.6.5.-]
* 126285341: outer membrane protein insertion porin family [K07277]
* 126281415: GTPase HRas-like [K07827]
* 126297407: Ras-related protein R-Ras2 [K07830]
* 126354027: Ras-related protein M-Ras [K07831]
* 126272764: mitochondrial Rho GTPase 1 [K07870; EC 3.6.5.-]
* Rab5 (126359251): Ras-related protein Rab-5B [K07888]
* Rab7 (126299490): ras-related protein rab7 [K07897; EC 3.6.5.2]
* Atg6 (126278190): beclin [K08334]
* Atg8a (126297722): GABA(A) receptor-associated protein [K08341]
* 126267175: eukaryotic translation initiation factor 2-alpha kinase-like isoform X1 [K08860; EC 2.7.11.1]
* foxo (126281905): forkhead box protein O3 [K09408]
* HUWE1 (126299422): E3 ubiquitin-protein ligase HUWE1 isoform X1 [K10592; EC 2.3.2.26]
* 126272564: E3 ubiquitin-protein ligase AMFR-like isoform X1 [K10636; EC 2.3.2.36]
* 126354847: E3 ubiquitin-protein ligase MARCHF5 [K10660; EC 2.3.2.27]
* ari-1 (126281157): E3 ubiquitin-protein ligase ariadne-1 [K11968; EC 2.3.2.31]
* TER94 (126272161): transitional endoplasmic reticulum ATPase TER94 [K13525]
* BNIP3 (126266944): BCL2/adenovirus E1B 19 kDa protein-interacting protein 3 [K15464]
* Pgam5 (126284026): serine\/threonine-protein phosphatase PGAM5, mitochondrial isoform X1 [K15637; EC 3.1.3.16]
* Opa1 (126294968): dynamin-like 120 kDa protein, mitochondrial isoform X1 [K17079; EC 3.6.5.5]
* Tom70 (126278672): mitochondrial import receptor subunit TOM70 [K17768]
* 126334893: mitochondrial import receptor subunit TOM20 [K17770]
* 126299141: metaxin [K17776]
* 126295506: autophagy-related protein 9 [K17907]
* Fis1 (126335433): mitochondrial fission 1 protein [K17969]
* 126327838: activating molecule in BECN1-regulated autophagy protein 1 [K17985]
* 126351334: FUN14 domain-containing protein 1 [K17986]
* Tbc1d15-17 (126277927): TBC1 domain family member 15 [K20168]
* Mon1 (126272522): vacuolar fusion protein MON1 [K20195]
* Ccz1 (126362646): vacuolar fusion protein CCZ1, animal type [K27045]
